L-histidine biosynthesis in Ophiostoma piceae UAMH 11346

Class: Amino-acid biosynthesis. Proteins placed by automatic annotation (unreviewed entries).

Sub-pathway: L-histidine from 5-phospho-alpha-D-ribose 1-diphosphate
Step 1 of 9: ATP phosphoribosyltransferase (EC 2.4.2.17). Genes: F503_02223 (S3BW49)
  1-(5-phospho-beta-D-ribosyl)-ATP + diphosphate = 5-phospho-alpha-D-ribose 1-diphosphate + ATP [RHEA:18473]
Step 3 of 9: phosphoribosyl-AMP cyclohydrolase (EC 3.5.4.19); phosphoribosyl-ATP diphosphatase (EC 3.6.1.31); histidinol dehydrogenase (EC 1.1.1.23). Genes: F503_02861 (S3BZT0)
  1-(5-phospho-beta-D-ribosyl)-5'-AMP + H2O = 1-(5-phospho-beta-D-ribosyl)-5-[(5-phospho-beta-D-ribosylamino)methylideneamino]imidazole-4-carboxamide [RHEA:20049]
  1-(5-phospho-beta-D-ribosyl)-ATP + H2O = 1-(5-phospho-beta-D-ribosyl)-5'-AMP + diphosphate + H(+) [RHEA:22828]
  L-histidinol + 2 NAD(+) + H2O = L-histidine + 2 NADH + 3 H(+) [RHEA:20641]
Step 4 of 9: 1-(5-phosphoribosyl)-5-[(5-phosphoribosylamino)methylideneamino]imidazole-4-carboxamide isomerase (EC 5.3.1.16). Genes: F503_08000 (S3C1D4)
  1-(5-phospho-beta-D-ribosyl)-5-[(5-phospho-beta-D-ribosylamino)methylideneamino]imidazole-4-carboxamide = 5-[(5-phospho-1-deoxy-D-ribulos-1-ylimino)methylamino]-1-(5-phospho-beta-D-ribosyl)imidazole-4-carboxamide [RHEA:15469]
Step 5 of 9: imidazole glycerol-phosphate synthase (EC 4.3.2.10); glutaminase (EC 3.5.1.2). Genes: F503_04043 (S3BND2)
  5-[(5-phospho-1-deoxy-D-ribulos-1-ylimino)methylamino]-1-(5-phospho-beta-D-ribosyl)imidazole-4-carboxamide + L-glutamine = D-erythro-1-(imidazol-4-yl)glycerol 3-phosphate + 5-amino-1-(5-phospho-beta-D-ribosyl)imidazole-4-carboxamide + L-glutamate + H(+) [RHEA:24793]
  L-glutamine + H2O = L-glutamate + NH4(+) [RHEA:15889]
Step 6 of 9: imidazoleglycerol-phosphate dehydratase (EC 4.2.1.19). Genes: F503_08829 (S3BR84)
  D-erythro-1-(imidazol-4-yl)glycerol 3-phosphate = 3-(imidazol-4-yl)-2-oxopropyl phosphate + H2O [RHEA:11040]
Step 8 of 9: histidinol-phosphatase (EC 3.1.3.15). Genes: F503_01655 (S3BPE1)
  L-histidinol phosphate + H2O = L-histidinol + phosphate [RHEA:14465]
Step 9 of 9: histidinol dehydrogenase (EC 1.1.1.23). Genes: F503_04893 (S3CTM1)
  L-histidinol + 2 NAD(+) + H2O = L-histidine + 2 NADH + 3 H(+) [RHEA:20641]
